Folate biosynthesis - Roseomonas marmotae
KEGG pathway rmt00790
Organism: Roseomonas marmotae (Prokaryotes > Bacteria > Alphaproteobacteria > Roseomonas)
Genes are placed on KEGG's reference pathway by orthology. The organism may not use every step.
Only part of this genome's gene assignments is listed here.
Class: Metabolism > Metabolism of cofactors and vitamins

## Molybdenum cofactor biosynthesis, GTP => molybdenum cofactor (module M00880, complete in this genome)
1. GTP => (8S)-3',8-Cyclo-7,8-dihydroguanosine 5'-triphosphate. GTP + S-Adenosyl-L-methionine + Reduced acceptor <=> (8S)-3',8-Cyclo-7,8-dihydroguanosine 5'-triphosphate + 5'-Deoxyadenosine + L-Methionine + Acceptor (R09394, EC 4.1.99.22). Catalysed by GTP 3',8-cyclase: moaA (IAI58_14380), IAI58_18960.
2. (8S)-3',8-Cyclo-7,8-dihydroguanosine 5'-triphosphate => Precursor Z. (8S)-3',8-Cyclo-7,8-dihydroguanosine 5'-triphosphate + H2O <=> Precursor Z + Diphosphate (R11372, EC 4.6.1.17). Catalysed by cyclic pyranopterin monophosphate synthase: moaC (IAI58_10415).
3. Precursor Z => Molybdopterin. Precursor Z + 2 Thiocarboxy-[sulfur-carrier protein] <=> Molybdopterin + 2 Sulfur-carrier protein (R09395, EC 2.8.1.12). Catalysed by molybdopterin synthase catalytic subunit: IAI58_09270.
4. Molybdopterin => Adenylated molybdopterin. ATP + Molybdopterin <=> Diphosphate + Adenylated molybdopterin (R09726, EC 2.7.7.75). Catalysed by molybdopterin adenylyltransferase: moaB (IAI58_05930).
5. Adenylated molybdopterin => Molybdoenzyme molybdenum cofactor. Adenylated molybdopterin + Molybdate <=> Molybdoenzyme molybdenum cofactor + AMP + H2O (R09735, EC 2.10.1.1). Catalysed by molybdopterin molybdotransferase: IAI58_02990, IAI58_10410.

## Tetrahydrofolate biosynthesis, GTP => THF (module M00126, partly present)
1. GTP => Formamidopyrimidine nucleoside triphosphate. GTP + H2O <=> Formamidopyrimidine nucleoside triphosphate (R00428, EC 3.5.4.16). Catalysed by GTP cyclohydrolase IA: folE (IAI58_15105).
2. Formamidopyrimidine nucleoside triphosphate => 2,5-Diaminopyrimidine nucleoside triphosphate. Formamidopyrimidine nucleoside triphosphate + H2O <=> 2,5-Diaminopyrimidine nucleoside triphosphate + Formate (R05046, EC 3.5.4.16). Catalysed by GTP cyclohydrolase IA: folE.
3. 2,5-Diaminopyrimidine nucleoside triphosphate <=> 2,5-Diamino-6-(5'-triphosphoryl-3',4'-trihydroxy-2'-oxopentyl)-amino-4-oxopyrimidine (R05048, EC 3.5.4.16). Catalysed by GTP cyclohydrolase IA: folE.
4. 2,5-Diamino-6-(5'-triphosphoryl-3',4'-trihydroxy-2'-oxopentyl)-amino-4-oxopyrimidine => 7,8-Dihydroneopterin 3'-triphosphate. 7,8-Dihydroneopterin 3'-triphosphate + H2O <=> 2,5-Diamino-6-(5'-triphosphoryl-3',4'-trihydroxy-2'-oxopentyl)-amino-4-oxopyrimidine (R04639, EC 3.5.4.16). Catalysed by GTP cyclohydrolase IA: folE.
5. 7,8-Dihydroneopterin 3'-triphosphate => Dihydroneopterin phosphate. Reaction R04638.
6. Dihydroneopterin phosphate => 7,8-Dihydroneopterin. Reaction R04621.
7. 7,8-Dihydroneopterin => 6-(Hydroxymethyl)-7,8-dihydropterin. 7,8-Dihydroneopterin <=> Glycolaldehyde + 6-(Hydroxymethyl)-7,8-dihydropterin (R03504, EC 4.1.2.25). Catalysed by 7,8-dihydroneopterin aldolase/epimerase/oxygenase: IAI58_09295.
8. 6-(Hydroxymethyl)-7,8-dihydropterin => 6-Hydroxymethyl-7,8-dihydropterin diphosphate. ATP + 6-(Hydroxymethyl)-7,8-dihydropterin <=> AMP + 6-Hydroxymethyl-7,8-dihydropterin diphosphate (R03503, EC 2.7.6.3). Catalysed by 2-amino-4-hydroxy-6-hydroxymethyldihydropteridine diphosphokinase: folK (IAI58_10735).
9. From the product of step 7: 6-(Hydroxymethyl)-7,8-dihydropterin => Dihydropteroate. 6-(Hydroxymethyl)-7,8-dihydropterin + 4-Aminobenzoate <=> Dihydropteroate + H2O (R03066, EC 2.5.1.15). Catalysed by dihydropteroate synthase: folP (IAI58_11955).
10. From the product of step 8: 6-Hydroxymethyl-7,8-dihydropterin diphosphate => Dihydropteroate. 6-Hydroxymethyl-7,8-dihydropterin diphosphate + 4-Aminobenzoate <=> Diphosphate + Dihydropteroate (R03067, EC 2.5.1.15). Catalysed by dihydropteroate synthase: folP.
11. Dihydropteroate => Dihydrofolate. ATP + Dihydropteroate + L-Glutamate <=> ADP + Orthophosphate + Dihydrofolate (R02237, EC 6.3.2.12, 6.3.2.17). Catalysed by dihydrofolate synthase / folylpolyglutamate synthase: IAI58_04450.
12. Dihydrofolate <=> Tetrahydrofolate. Reaction R00936 or R00939.

## PreQ1 biosynthesis, GTP => 7-Aminomethyl-7-deazaguanine (module M00988, partly present)
1. GTP => Formamidopyrimidine nucleoside triphosphate. Reaction R00428 (folE), as in step 1 of module M00126.
2. Formamidopyrimidine nucleoside triphosphate => 2,5-Diaminopyrimidine nucleoside triphosphate. Reaction R05046 (folE), as in step 2 of module M00126.
3. 2,5-Diaminopyrimidine nucleoside triphosphate => 2,5-Diamino-6-(5'-triphosphoryl-3',4'-trihydroxy-2'-oxopentyl)-amino-4-oxopyrimidine. Reaction R05048 (folE), as in step 3 of module M00126.
4. 2,5-Diamino-6-(5'-triphosphoryl-3',4'-trihydroxy-2'-oxopentyl)-amino-4-oxopyrimidine => 7,8-Dihydroneopterin 3'-triphosphate. Reaction R04639 (folE), as in step 4 of module M00126.
5. 7,8-Dihydroneopterin 3'-triphosphate => 6-Carboxy-5,6,7,8-tetrahydropterin. Reaction R09959.
6. 6-Carboxy-5,6,7,8-tetrahydropterin => 7-Carboxy-7-carbaguanine. Reaction R10002.
7. 7-Carboxy-7-carbaguanine => 7-Cyano-7-carbaguanine. 2 ATP + Ammonia + 7-Carboxy-7-carbaguanine <=> 2 AMP + 2 Diphosphate + 7-Cyano-7-carbaguanine (R09978, EC 6.3.4.20). Catalysed by 7-cyano-7-deazaguanine synthase: queC (IAI58_08350).
8. 7-Cyano-7-carbaguanine => 7-Aminomethyl-7-carbaguanine. 7-Aminomethyl-7-carbaguanine + 2 NADP+ <=> 7-Cyano-7-carbaguanine + 2 NADPH + 2 H+ (R07605, EC 1.7.1.13). Catalysed by 7-cyano-7-deazaguanine reductase: queF (IAI58_08360).

## Further reactions
* GTP => 2,5-Diamino-6-(5-phospho-D-ribosylamino)pyrimidin-4(3H)-one. GTP + 4 H2O <=> Formate + 2,5-Diamino-6-(5-phospho-D-ribosylamino)pyrimidin-4(3H)-one + 2 Orthophosphate (R00425, EC 3.5.4.25). Catalysed by GTP cyclohydrolase II: ribA (IAI58_04195); 3,4-dihydroxy 2-butanone 4-phosphate synthase / GTP cyclohydrolase II: ribB (IAI58_10120).
* 7,8-Dihydroneopterin => 7,8-Dihydroxanthopterin. 7,8-Dihydroneopterin + Oxygen <=> 7,8-Dihydroxanthopterin + Formate + Glycolaldehyde (R11037, EC 1.13.11.81). Catalysed by 7,8-dihydroneopterin aldolase/epimerase/oxygenase: IAI58_09295.
* 7,8-Dihydroneopterin <=> 7,8-Dihydromonapterin (R11073, EC 5.1.99.8). Catalysed by 7,8-dihydroneopterin aldolase/epimerase/oxygenase: IAI58_09295.
* Tetrahydrofolate <=> THF-L-glutamate. ATP + Tetrahydrofolate + L-Glutamate <=> ADP + Orthophosphate + THF-L-glutamate (R00942, EC 6.3.2.17). Catalysed by dihydrofolate synthase / folylpolyglutamate synthase: IAI58_04450.
* Molybdoenzyme molybdenum cofactor => Guanylyl molybdenum cofactor. Molybdoenzyme molybdenum cofactor + GTP <=> Guanylyl molybdenum cofactor + Diphosphate (R11581, EC 2.7.7.77). Catalysed by molybdenum cofactor guanylyltransferase: mobA (IAI58_00230).
* Molybdoenzyme molybdenum cofactor => Cytidylyl molybdenum cofactor. Molybdoenzyme molybdenum cofactor + CTP <=> Cytidylyl molybdenum cofactor + Diphosphate (R11582, EC 2.7.7.76). Catalysed by molybdenum cofactor cytidylyltransferase: IAI58_10740.
* THF-polyglutamate <=> THF-polyglutamate. ATP + THF-polyglutamate(n) + L-Glutamate <=> ADP + Orthophosphate + THF-polyglutamate(n+1) (R04241, EC 6.3.2.17). Catalysed by dihydrofolate synthase / folylpolyglutamate synthase: IAI58_04450.

## Modules complete in this genome
* Molybdenum cofactor biosynthesis, GTP => molybdenum cofactor (M00880)
